Phospholipid metabolism in Rivibacter subsaxonicus

Class: Lipid metabolism. Proteins placed by automatic annotation (unreviewed entries).

Member: acyl phosphate:glycerol-3-phosphate acyltransferase (EC 2.3.1.275). Genes: plsY (EV670_0539, A0A4Q7W0I7)
  an acyl phosphate + sn-glycerol 3-phosphate = a 1-acyl-sn-glycero-3-phosphate + phosphate [RHEA:34075]
Member: phosphate acyltransferase (EC 2.3.1.274). Genes: plsX (EV670_3014, A0A4Q7VGT7)
  a fatty acyl-[ACP] + phosphate = an acyl phosphate + holo-[ACP] [RHEA:42292]
